Organism: Citrus clementina
Source: MapMan bin assignment (PLAZA 5.0)

NAD-dependent (2):
LOC18049151, LOC18044762

NADP-dependent (2):
- LOC18053747 (NADP-dependent glyceraldehyde-3-phosphate dehydrogenase)
- LOC18054254 (NADP-dependent glyceraldehyde-3-phosphate dehydrogenase)

MapMan bin: Cellular respiration > glycolysis > cytosolic glycolysis > glyceraldehyde 3-phosphate dehydrogenase activities
Identifier: 2.1.1.4
Parent bin: Cellular respiration > glycolysis > cytosolic glycolysis
Child terms with annotated genes: Cellular respiration > glycolysis > cytosolic glycolysis > glyceraldehyde 3-phosphate dehydrogenase activities > NAD-dependent glyceraldehyde 3-phosphate dehydrogenase (2); Cellular respiration > glycolysis > cytosolic glycolysis > glyceraldehyde 3-phosphate dehydrogenase activities > NADP-dependent glyceraldehyde 3-phosphate dehydrogenase (2)
